# D-Amino acid metabolism - Paramicrobacterium chengjingii
KEGG pathway mchn00470
Organism: Paramicrobacterium chengjingii (Prokaryotes > Bacteria > Actinomycetota > Paramicrobacterium)
Derived from the reference map by orthology, which does not show that the pathway is active here.
Class: Metabolism > Metabolism of other amino acids

[Reactions]
  cis-4-Hydroxy-D-proline => 1-Pyrroline-4-hydroxy-2-carboxylate. cis-4-Hydroxy-D-proline + Acceptor <=> 1-Pyrroline-4-hydroxy-2-carboxylate + Reduced acceptor (R11428, EC 1.5.99.-). Catalysed by D-hydroxyproline dehydrogenase subunit alpha: HCR76_14880.
  1-Pyrroline-4-hydroxy-2-carboxylate => 2,5-Dioxopentanoate. 1-Pyrroline-4-hydroxy-2-carboxylate + H2O <=> 2,5-Dioxopentanoate + Ammonia (R02280, EC 3.5.4.22). Catalysed by 1-pyrroline-4-hydroxy-2-carboxylate deaminase: HCR76_14875.
  L-Alanine <=> D-Alanine (R00401, EC 5.1.1.1). Catalysed by alanine racemase: alr (HCR76_03690), HCR76_08560, alr (HCR76_14495).
  D-Alanine => D-Alanyl-D-alanine. ATP + 2 D-Alanine <=> ADP + Orthophosphate + D-Alanyl-D-alanine (R01150, EC 6.3.2.4). Catalysed by D-alanine-D-alanine ligase: HCR76_17430, HCR76_07050, HCR76_12180, HCR76_14490.
  L-Aspartate <=> D-Aspartate (R00491, EC 5.1.1.13). Catalysed by aspartate racemase: HCR76_05950.
  D-Glutamine => D-Glutamate. D-Glutamine + H2O <=> D-Glutamate + Ammonia (R01579, EC 3.5.1.2). Catalysed by glutaminase: glsA (HCR76_03670), glsA (HCR76_14370); phosphoribosylformylglycinamidine synthase subunit PurQ / glutaminase: purQ (HCR76_12890).
  D-Glutamate => UDP-N-acetylmuramoyl-L-alanyl-D-glutamate. ATP + UDP-N-acetylmuramoyl-L-alanine + D-Glutamate <=> ADP + Orthophosphate + UDP-N-acetylmuramoyl-L-alanyl-D-glutamate (R02783, EC 6.3.2.9). Catalysed by UDP-N-acetylmuramoylalanine--D-glutamate ligase: HCR76_07535.
  L-Glutamate <=> D-Glutamate (R00260, EC 5.1.1.3). Catalysed by glutamate racemase: HCR76_06425.
  D-Phenylalanine => Phenylpyruvate. D-Phenylalanine + H2O + Quinone <=> Phenylpyruvate + Ammonia + Hydroquinone (R01374, EC 1.4.5.1). Catalysed by D-amino-acid dehydrogenase: HCR76_02300.
  D-Cysteine => Pyruvate. D-Cysteine + H2O <=> Hydrogen sulfide + Ammonia + Pyruvate (R01874, EC 4.4.1.15). Catalysed by D-cysteine desulfhydrase: HCR76_05955.
  L-Proline <=> D-Proline (R01255, EC 5.1.1.4). Catalysed by proline racemase: HCR76_14870, HCR76_14955.
  LL-2,6-Diaminoheptanedioate <=> meso-2,6-Diaminoheptanedioate (R02735, EC 5.1.1.7). Catalysed by diaminopimelate epimerase: HCR76_09665.
  meso-2,6-Diaminoheptanedioate => L-Lysine. meso-2,6-Diaminoheptanedioate <=> L-Lysine + CO2 (R00451, EC 4.1.1.20). Catalysed by diaminopimelate decarboxylase: lysA (HCR76_10320).
